Organism: Acidiferrobacter SPIII 3, genome GCF_003184265.1 (Gammaproteobacteria); 17 of 23 orthologous groups of one pathway present.

- AroGA, 3-deoxy-D-arabino-heptulosonate 7-phosphate (DAHP) synthase (COG2876; EC 2.5.1.54): C4901_RS08140 (WP_110136908.1, 381 aa)
  D-erythrose 4-phosphate + phosphoenolpyruvate + H2O = 7-phospho-2-dehydro-3-deoxy-D-arabino-heptonate + phosphate
- AroB, 3-dehydroquinate synthetase (COG0337; EC 4.2.3.4): C4901_RS16345 (WP_110138312.1, 357 aa)
  7-phospho-2-dehydro-3-deoxy-D-arabino-heptonate = 3-dehydroquinate + phosphate
- AroQ, 3-dehydroquinate dehydratase (COG0757; EC 4.2.1.10): C4901_RS00540 (WP_110135654.1, 147 aa)
  3-dehydroquinate = 3-dehydroshikimate + H2O
- AroE, Shikimate 5-dehydrogenase (COG0169; EC 1.1.1.25): C4901_RS16070 (WP_110138232.1, 272 aa)
  shikimate + NADP(+) = 3-dehydroshikimate + NADPH + H(+)
- AroK, Shikimate kinase (COG0703; EC 2.7.1.71): C4901_RS19000 (WP_110138313.1, 180 aa)
  shikimate + ATP = 3-phosphoshikimate + ADP + H(+)
- AroA, 5-enolpyruvylshikimate-3-phosphate synthase (COG0128; EC 2.5.1.19): C4901_RS12110 (WP_110137553.1, 438 aa)
  3-phosphoshikimate + phosphoenolpyruvate = 5-O-(1-carboxyvinyl)-3-phosphoshikimate + phosphate
- AroC, Chorismate synthase (COG0082; EC 4.2.3.5): C4901_RS08460 (WP_110138582.1, 366 aa)
  5-O-(1-carboxyvinyl)-3-phosphoshikimate = chorismate + phosphate
- PheA, Chorismate mutase (COG1605; EC 5.4.99.5): C4901_RS12125 (WP_110137555.1, 364 aa)
  chorismate = prephenate
- PheA2, Prephenate dehydratase (COG0077; EC 4.2.1.51): C4901_RS12125 (WP_110137555.1, 364 aa)
  prephenate + H(+) = 3-phenylpyruvate + CO2 + H2O
- TyrA, Prephenate dehydrogenase (COG0287; EC 1.3.1.12): C4901_RS12115 (WP_110137554.1, 298 aa)
  prephenate + NAD(+) = 3-(4-hydroxyphenyl)pyruvate + CO2 + NADH
- TrpE, Anthranilate/para-aminobenzoate synthases component I (COG0147): C4901_RS08885 (WP_168185641.1, 443 aa), C4901_RS14455 (WP_110137922.1, 510 aa)
- PabA, Anthranilate/para-aminobenzoate synthase component II (glutamine amidotransferase) (COG0512): C4901_RS14450 (WP_110137921.1, 191 aa)
- TrpD, Anthranilate phosphoribosyltransferase glycosyltransferase domain (COG0547; EC 2.4.2.18): C4901_RS05895 (WP_110136545.1, 356 aa), C4901_RS14445 (WP_110137920.1, 342 aa)
  N-(5-phospho-beta-D-ribosyl)anthranilate + diphosphate = 5-phospho-alpha-D-ribose 1-diphosphate + anthranilate
- TrpF, Phosphoribosylanthranilate isomerase (COG0135; EC 5.3.1.24): C4901_RS12875 (WP_110137674.1, 206 aa)
  N-(5-phospho-beta-D-ribosyl)anthranilate = 1-(2-carboxyphenylamino)-1-deoxy-D-ribulose 5-phosphate
- TrpC, Indole-3-glycerol phosphate synthase (COG0134; EC 4.1.1.48): C4901_RS14440 (WP_110137919.1, 270 aa)
  1-(2-carboxyphenylamino)-1-deoxy-D-ribulose 5-phosphate + H(+) = (1S,2R)-1-C-(indol-3-yl)glycerol 3-phosphate + CO2 + H2O
- TrpA, Tryptophan synthase alpha chain (COG0159; EC 4.2.1.20): C4901_RS12865 (WP_110137672.1, 271 aa)
  (1S,2R)-1-C-(indol-3-yl)glycerol 3-phosphate + L-serine = D-glyceraldehyde 3-phosphate + L-tryptophan + H2O
- TrpB, Tryptophan synthase beta chain (COG0133; EC 4.2.1.20): C4901_RS12870 (WP_110137673.1, 402 aa)
  (1S,2R)-1-C-(indol-3-yl)glycerol 3-phosphate + L-serine = D-glyceraldehyde 3-phosphate + L-tryptophan + H2O
Not found in this genome: AroG1 (COG0722), AroG2 (COG3200), AroD (COG0710), AroK2 (COG1685), AroH (COG4401), TrpB2 (COG1350)

Pathway or system: Aromatic amino acid biosynthesis.
